A KEGG organism pathway
Organism: Auritidibacter ignavus (Prokaryotes > Bacteria > Actinomycetota > Auritidibacter)
The steps and any description are KEGG's general ones. This genome's genes are matched to them by orthology.
Only part of this genome's gene assignments is listed here.

## Reactions
- 5-Carboxy-2-pentenoyl-CoA => (3S)-3-Hydroxyadipyl-CoA. 5-Carboxy-2-pentenoyl-CoA + H2O <=> (3S)-3-Hydroxyadipyl-CoA (R06942, EC 4.2.1.17). Catalysed by enoyl-CoA hydratase: QDX25_05400; 3-hydroxyacyl-CoA dehydrogenase / enoyl-CoA hydratase / 3-hydroxybutyryl-CoA epimerase: QDX25_08260.
- (3S)-3-Hydroxyadipyl-CoA => 3-Oxoadipyl-CoA. (3S)-3-Hydroxyadipyl-CoA + NAD+ <=> 3-Oxoadipyl-CoA + NADH + H+ (R06941, EC 1.1.1.35). Catalysed by 3-hydroxyacyl-CoA dehydrogenase / enoyl-CoA hydratase / 3-hydroxybutyryl-CoA epimerase: QDX25_08260.

This pathway is Caprolactam degradation - Auritidibacter ignavus.
KEGG pathway aig00930
Class: Metabolism > Xenobiotics biodegradation and metabolism
